One subsystem of AGORA2 Prevotella buccae D17, a genome-scale metabolic model of Prevotella buccae D17, version 2.01: 229 reactions.
Reactions are grouped by the subsystem they have in other AGORA2 strains.

1. 1,2-Diacyl-sn-glycerol (dioctadecanoyl, n-C18:0) diffusion extracellular to periplasm
   1,2-Diacyl-sn-glycerol (dioctadecanoyl, n-C18:0) [extracellular] <-> 1,2-Diacyl-sn-glycerol (dioctadecanoyl, n-C18:0) [periplasm]

2. 1,2 diacylglycerol transport (extracellular to cytoplasm, n-C18:0), periplasmatic
   1,2-Diacyl-sn-glycerol (dioctadecanoyl, n-C18:0) [periplasm] -> 1,2-Diacyl-sn-glycerol (dioctadecanoyl, n-C18:0) [cytoplasm]

3. meso-2,6-Diaminoheptanedioate diffusion extracellular to periplasm
   meso-2,6-Diaminoheptanedioate [extracellular] <-> meso-2,6-Diaminoheptanedioate [periplasm]

4. meso-2,6-Diaminoheptanedioate transport via proton symport, reversible, periplasmatic
   meso-2,6-Diaminoheptanedioate [periplasm] + H+ [periplasm] <-> meso-2,6-Diaminoheptanedioate [cytoplasm] + H+ [cytoplasm]

5. 2-Oxobutanoate diffusion extracellular to periplasm
   2-Oxobutanoate [extracellular] <-> 2-Oxobutanoate [periplasm]

6. 2-Oxobutanoate transport via proton symport, reversible, periplasmatic
   2-Oxobutanoate [periplasm] + H+ [periplasm] <-> 2-Oxobutanoate [cytoplasm] + H+ [cytoplasm]

7. 7-Aminoclonazepam diffusion extracellular to periplasm
   7-Aminoclonazepam [extracellular] <-> 7-Aminoclonazepam [periplasm]

8. 7-Aminoclonazepam transport, reversible, hypothetical reaction, periplasmatic
   7-Aminoclonazepam [periplasm] <-> 7-Aminoclonazepam [cytoplasm]

9. acetate diffusion extracellular to periplasm
   Acetate [extracellular] <-> Acetate [periplasm]

10. acetate transporter, periplasmatic
   Acetate [periplasm] <-> Acetate [cytoplasm]

11. Adenosine diffusion extracellular to periplasm
   Adenosine [extracellular] <-> Adenosine [periplasm]

12. Adenosine Transport Cnt3, periplasmatic
   Adenosine [periplasm] + H+ [periplasm] <-> Adenosine [cytoplasm] + H+ [cytoplasm]

13. Adenosylcobalamin diffusion extracellular to periplasm
   Adenosylcobalamin [extracellular] <-> Adenosylcobalamin [periplasm]

14. Adenosylcobalamin transport via ABC system, periplasmatic
   Adenosylcobalamin [periplasm] + ATP [cytoplasm] + H2O [cytoplasm] -> Adenosylcobalamin [cytoplasm] + ADP [cytoplasm] + H+ [cytoplasm] + phosphate [cytoplasm]

15. D-alanine diffusion extracellular to periplasm
   D-alanine [extracellular] <-> D-alanine [periplasm]

16. D-Alanine Transport via Proton Symport, periplasmatic
   D-alanine [periplasm] + H+ [periplasm] <-> D-alanine [cytoplasm] + H+ [cytoplasm]

17. 7-Amino Nitrozepam diffusion extracellular to periplasm
   7-Amino Nitrozepam [extracellular] <-> 7-Amino Nitrozepam [periplasm]

18. 7-Amino Nitrozepam transport, reversible, hypothetical reaction, periplasmatic
   7-Amino Nitrozepam [periplasm] <-> 7-Amino Nitrozepam [cytoplasm]

19. Arabinotriose diffusion extracellular to periplasm
   Arabinotriose [extracellular] <-> Arabinotriose [periplasm]

20. L-arabinose diffusion extracellular to periplasm
   L-arabinose [extracellular] <-> L-arabinose [periplasm]

21. L-arabinose transport via ABC system, periplasmatic, EC 3.6.3.17
   L-arabinose [periplasm] + ATP [cytoplasm] + H2O [cytoplasm] -> ADP [cytoplasm] + L-arabinose [cytoplasm] + H+ [cytoplasm] + phosphate [cytoplasm]

22. L-arginine diffusion extracellular to periplasm
   L-arginine [extracellular] <-> L-arginine [periplasm]

23. Y+Lat2 Utilized Transport, periplasmatic
   L-arginine [periplasm] + Ornithine [cytoplasm] <-> L-arginine [cytoplasm] + Ornithine [periplasm]

24. Ornithine diffusion extracellular to periplasm
   Ornithine [extracellular] <-> Ornithine [periplasm]

25. Brivudine diffusion extracellular to periplasm
   Brivudine [extracellular] <-> Brivudine [periplasm]

26. Brivudine transport in via proton symport, periplasmatic
   Brivudine [periplasm] + H+ [periplasm] -> Brivudine [cytoplasm] + H+ [cytoplasm]

27. (E)-5-(2-Bromovinyl)Uracil export, periplasmatic
   (E)-5-(2-Bromovinyl)Uracil [cytoplasm] -> (E)-5-(2-Bromovinyl)Uracil [periplasm]

28. (E)-5-(2-Bromovinyl)Uracil diffusion extracellular to periplasm
   (E)-5-(2-Bromovinyl)Uracil [extracellular] <-> (E)-5-(2-Bromovinyl)Uracil [periplasm]

29. chenodeoxycholate diffusion extracellular to periplasm
   chenodeoxycholate [extracellular] <-> chenodeoxycholate [periplasm]

30. calcium(2+) diffusion extracellular to periplasm, EC 3.6.3.8
   calcium(2+) [extracellular] <-> calcium(2+) [periplasm]

31. Calcium transport via proton antiport, irreversible, periplasmatic
   calcium(2+) [periplasm] + H+ [cytoplasm] -> calcium(2+) [cytoplasm] + H+ [periplasm]

32. Cob(I)alamin diffusion extracellular to periplasm
   Cob(I)alamin [extracellular] <-> Cob(I)alamin [periplasm]

33. Cob(1)alamin transport via ABC system, periplasmatic, EC 3.6.3.33
   ATP [cytoplasm] + Cob(I)alamin [periplasm] + H2O [cytoplasm] -> ADP [cytoplasm] + Cob(I)alamin [cytoplasm] + H+ [cytoplasm] + phosphate [cytoplasm]

34. Cob(II)alamin diffusion extracellular to periplasm
   Cob(II)alamin [extracellular] <-> Cob(II)alamin [periplasm]

35. Cob(II)alamin transport via ABC system, periplasmatic
   ATP [cytoplasm] + Cob(II)alamin [periplasm] + H2O [cytoplasm] -> ADP [cytoplasm] + Cob(II)alamin [cytoplasm] + H+ [cytoplasm] + phosphate [cytoplasm]

36. cadmium transport out via ABC system, periplasmatic
   ATP [cytoplasm] + Cadmium [cytoplasm] + H2O [cytoplasm] -> ADP [cytoplasm] + Cadmium [periplasm] + H+ [cytoplasm] + phosphate [cytoplasm]

37. Cadmium diffusion extracellular to periplasm
   Cadmium [extracellular] <-> Cadmium [periplasm]

38. cellobiose diffusion extracellular to periplasm
   cellobiose [extracellular] <-> cellobiose [periplasm]

39. Cellobiose transport via ATP transporter, periplasmatic
   ATP [cytoplasm] + cellobiose [periplasm] + H2O [cytoplasm] -> ADP [cytoplasm] + cellobiose [cytoplasm] + H+ [cytoplasm] + phosphate [cytoplasm]

40. Chloramphenicol diffusion extracellular to periplasm
   Chloramphenicol [extracellular] <-> Chloramphenicol [periplasm]

41. Chloramphenicol transport, reversible, hypothetical reaction, periplasmatic
   Chloramphenicol [periplasm] <-> Chloramphenicol [cytoplasm]

42. Cholate diffusion extracellular to periplasm
   Cholate [extracellular] <-> Cholate [periplasm]

43. Chloride diffusion extracellular to periplasm
   Chloride [extracellular] <-> Chloride [periplasm]

44. Major Facilitator(MFS) TCDB:2.A.1.14.6, periplasmatic
   Chloride [periplasm] <-> Chloride [cytoplasm]

45. carbon dioxide diffusion extracellular to periplasm
   CO2 [extracellular] <-> CO2 [periplasm]

46. CO2 Transporter via Diffusion, periplasmatic
   CO2 [periplasm] <-> CO2 [cytoplasm]

47. Co2+ diffusion extracellular to periplasm
   Co2+ [extracellular] <-> Co2+ [periplasm]

48. cobalt transport in/out via permease (no H+), periplasmatic
   Co2+ [cytoplasm] <-> Co2+ [periplasm]

49. chromate transport out via proton antiport, periplasmatic
   chromate [cytoplasm] + H+ [periplasm] <-> chromate [periplasm] + H+ [cytoplasm]

50. chromate diffusion extracellular to periplasm
   chromate [extracellular] <-> chromate [periplasm]

51. Cu2+ diffusion extracellular to periplasm
   Cu2+ [extracellular] <-> Cu2+ [periplasm]

52. Copper transport via ABC system, periplasmatic
   ATP [cytoplasm] + Cu2+ [periplasm] + H2O [cytoplasm] -> ADP [cytoplasm] + Cu2+ [cytoplasm] + H+ [cytoplasm] + phosphate [cytoplasm]

53. Copper export via ATPase, periplasmatic
   ATP [cytoplasm] + Cu2+ [cytoplasm] + H2O [cytoplasm] -> ADP [cytoplasm] + Cu2+ [periplasm] + H+ [cytoplasm] + phosphate [cytoplasm]

54. Cytidine diffusion extracellular to periplasm
   Cytidine [extracellular] <-> Cytidine [periplasm]

55. Cytidine Transport in via Proton Symport, Reversible, periplasmatic
   Cytidine [periplasm] + H+ [periplasm] <-> Cytidine [cytoplasm] + H+ [cytoplasm]

56. Clonazepam diffusion extracellular to periplasm
   Clonazepam [extracellular] <-> Clonazepam [periplasm]

57. Clonazepam transport, reversible, hypothetical reaction, periplasmatic
   Clonazepam [periplasm] <-> Clonazepam [cytoplasm]

58. 2-deoxyadenosine diffusion extracellular to periplasm
   2-deoxyadenosine [extracellular] <-> 2-deoxyadenosine [periplasm]

59. deoxyadenosine transport in via proton symport reversible, periplasmatic
   2-deoxyadenosine [periplasm] + H+ [periplasm] <-> 2-deoxyadenosine [cytoplasm] + H+ [cytoplasm]

60. deoxycholic acid diffusion extracellular to periplasm
   deoxycholic acid [extracellular] <-> deoxycholic acid [periplasm]

61. Deoxycytidine diffusion extracellular to periplasm
   Deoxycytidine [extracellular] <-> Deoxycytidine [periplasm]

62. deoxycytidine transport in via proton symport reversible, periplasmatic
   Deoxycytidine [periplasm] + H+ [periplasm] <-> Deoxycytidine [cytoplasm] + H+ [cytoplasm]

63. Dextrin diffusion extracellular to periplasm
   Dextrin [extracellular] <-> Dextrin [periplasm]

64. Dextrin uptake via ABC transporter, periplasmatic
   ATP [cytoplasm] + Dextrin [periplasm] + H2O [cytoplasm] -> ADP [cytoplasm] + Dextrin [cytoplasm] + H+ [cytoplasm] + phosphate [cytoplasm]

65. Gemcitabine diffusion extracellular to periplasm
   Gemcitabine [extracellular] <-> Gemcitabine [periplasm]

66. Gemcitabine (2,2-difluorodeoxycytidine) Purine nucleoside ABC transporter, periplasmatic
   ATP [cytoplasm] + Gemcitabine [periplasm] + H2O [cytoplasm] -> ADP [cytoplasm] + Gemcitabine [cytoplasm] + H+ [cytoplasm] + phosphate [cytoplasm]

67. 2,2-Difluorodeoxyuridine export, periplasmatic
   2,2-Difluorodeoxyuridine [cytoplasm] -> 2,2-Difluorodeoxyuridine [periplasm]

68. 2,2-Difluorodeoxyuridine diffusion extracellular to periplasm
   2,2-Difluorodeoxyuridine [extracellular] <-> 2,2-Difluorodeoxyuridine [periplasm]

69. glycochenodeoxycholate diffusion extracellular to periplasm
   glycochenodeoxycholate [extracellular] <-> glycochenodeoxycholate [periplasm]

70. Deoxyguanosine diffusion extracellular to periplasm
   Deoxyguanosine [extracellular] <-> Deoxyguanosine [periplasm]

71. deoxyguanosine transport in via proton symport, periplasmatic
   Deoxyguanosine [periplasm] + H+ [periplasm] -> Deoxyguanosine [cytoplasm] + H+ [cytoplasm]

72. Deoxyinosine diffusion extracellular to periplasm
   Deoxyinosine [extracellular] <-> Deoxyinosine [periplasm]

73. deoxyinosine transport in via proton symport, periplasmatic
   Deoxyinosine [periplasm] + H+ [periplasm] -> Deoxyinosine [cytoplasm] + H+ [cytoplasm]

74. Deoxyuridine diffusion extracellular to periplasm
   Deoxyuridine [extracellular] <-> Deoxyuridine [periplasm]

75. deoxyuridine transport in via proton symport, periplasmatic
   Deoxyuridine [periplasm] + H+ [periplasm] -> Deoxyuridine [cytoplasm] + H+ [cytoplasm]

76. Fe2+ diffusion extracellular to periplasm
   Fe2+ [extracellular] <-> Fe2+ [periplasm]

77. iron (II) transport via ABC system, periplasmatic
   ATP [cytoplasm] + Fe2+ [periplasm] + H2O [cytoplasm] -> ADP [cytoplasm] + Fe2+ [cytoplasm] + H+ [cytoplasm] + phosphate [cytoplasm]

78. Fe3+ diffusion extracellular to periplasm
   Fe3+ [extracellular] <-> Fe3+ [periplasm]

79. iron (III) transport via ABC system, periplasmatic, EC 3.6.3.30
   ATP [cytoplasm] + Fe3+ [periplasm] + H2O [cytoplasm] -> ADP [cytoplasm] + Fe3+ [cytoplasm] + H+ [cytoplasm] + phosphate [cytoplasm]

80. Formate diffusion extracellular to periplasm
   Formate [extracellular] <-> Formate [periplasm]

81. formate transport via diffusion, periplasmatic
   Formate [periplasm] <-> Formate [cytoplasm]

82. D-Fructose diffusion extracellular to periplasm
   D-Fructose [extracellular] <-> D-Fructose [periplasm]

83. D-fructose transport in via proton symport reversible, periplasmatic
   D-Fructose [periplasm] + H+ [periplasm] <-> D-Fructose [cytoplasm] + H+ [cytoplasm]

84. Fumarate diffusion extracellular to periplasm
   Fumarate [extracellular] <-> Fumarate [periplasm]

85. fumarate irreversible transport via symport, periplasmatic
   Fumarate [periplasm] + H+ [periplasm] -> Fumarate [cytoplasm] + H+ [cytoplasm]

86. galactitol diffusion extracellular to periplasm
   galactitol [extracellular] <-> galactitol [periplasm]

87. Galactitol transport via PEP:Pyr PTS, periplasmatic
   galactitol [periplasm] + Phosphoenolpyruvate [cytoplasm] -> Galactitol 1-phosphate [cytoplasm] + Pyruvate [cytoplasm]

88. galacturonate transport in via proton symport, periplasmatic
   D-Galacturonate [cytoplasm] + H+ [cytoplasm] <-> D-Galacturonate [periplasm] + H+ [periplasm]

89. D-Galacturonate diffusion extracellular to periplasm
   D-Galacturonate [extracellular] <-> D-Galacturonate [periplasm]

90. D-Galactose diffusion extracellular to periplasm
   D-Galactose [extracellular] <-> D-Galactose [periplasm]

91. Galactose Transport (Uniport), periplasmatic
   D-Galactose [periplasm] <-> D-Galactose [cytoplasm]

92. glycolaldehyde diffusion extracellular to periplasm
   glycolaldehyde [extracellular] <-> glycolaldehyde [periplasm]

93. Glycoaldehydye reversible transport, periplasmatic
   glycolaldehyde [periplasm] <-> glycolaldehyde [cytoplasm]

94. Glycocholate diffusion extracellular to periplasm
   glycocholate [extracellular] <-> glycocholate [periplasm]

95. D-glucuronate diffusion extracellular to periplasm
   D-glucuronate [extracellular] <-> D-glucuronate [periplasm]

96. glucuronate transport in via proton symport, periplasmatic
   D-glucuronate [periplasm] + H+ [periplasm] <-> D-glucuronate [cytoplasm] + H+ [cytoplasm]

97. D-glucose diffusion extracellular to periplasm
   D-glucose [extracellular] <-> D-glucose [periplasm]

98. D-glucose transport via ABC system, periplasmatic, EC 3.6.3.17
   ATP [cytoplasm] + D-glucose [periplasm] + H2O [cytoplasm] -> ADP [cytoplasm] + D-glucose [cytoplasm] + H+ [cytoplasm] + phosphate [cytoplasm]

99. glycogen, structure 2 (glycogenin-1,6-{7[1,4-Glc], 4[1,4-Glc]}) diffusion extracellular to periplasm
   glycogen, structure 2 (glycogenin-1,6-{7[1,4-Glc], 4[1,4-Glc]}) [extracellular] <-> glycogen, structure 2 (glycogenin-1,6-{7[1,4-Glc], 4[1,4-Glc]}) [periplasm]

100. glycogen, structure 4 (glycogenin-1,6-{2[1,4-Glc], [1,4-Glc]}) diffusion extracellular to periplasm
   glycogen, structure 4 (glycogenin-1,6-{2[1,4-Glc], [1,4-Glc]}) [extracellular] <-> glycogen, structure 4 (glycogenin-1,6-{2[1,4-Glc], [1,4-Glc]}) [periplasm]

101. glycogen, structure 5 (glycogenin-2[1,4-Glc]) diffusion extracellular to periplasm
   glycogen, structure 5 (glycogenin-2[1,4-Glc]) [extracellular] <-> glycogen, structure 5 (glycogenin-2[1,4-Glc]) [periplasm]

102. Glycine diffusion extracellular to periplasm
   Glycine [extracellular] <-> Glycine [periplasm]

103. Guanosine diffusion extracellular to periplasm
   Guanosine [extracellular] <-> Guanosine [periplasm]

104. Guanosine Transport in via Proton Symport Reversible, periplasmatic
   Guanosine [periplasm] + H+ [periplasm] <-> Guanosine [cytoplasm] + H+ [cytoplasm]

105. Oxidized glutathione diffusion extracellular to periplasm
   Oxidized glutathione [extracellular] <-> Oxidized glutathione [periplasm]

106. oxidized glutathione irreversible uniport, periplasmatic
   Oxidized glutathione [periplasm] -> Oxidized glutathione [cytoplasm]

107. Water diffusion extracellular to periplasm
   H2O [extracellular] <-> H2O [periplasm]

108. H2O Transport via Diffusion, periplasmatic
   H2O [periplasm] <-> H2O [cytoplasm]

109. Hydrogen sulfide diffusion extracellular to periplasm
   Hydrogen sulfide [extracellular] <-> Hydrogen sulfide [periplasm]

110. h2s transport (diffusion), periplasmatic
   Hydrogen sulfide [periplasm] <-> Hydrogen sulfide [cytoplasm]

111. Mercury (Hg+2) ABC transporter, periplasmatic
   ATP [cytoplasm] + H2O [cytoplasm] + Hg2+ [cytoplasm] -> ADP [cytoplasm] + H+ [cytoplasm] + Hg2+ [periplasm] + phosphate [cytoplasm]

112. Hg2+ diffusion extracellular to periplasm
   Hg2+ [extracellular] <-> Hg2+ [periplasm]

113. Hypoxanthine diffusion extracellular to periplasm
   Hypoxanthine [extracellular] <-> Hypoxanthine [periplasm]

114. Hypoxanthine transport irreversible, periplasmatic
   Hypoxanthine [periplasm] -> Hypoxanthine [cytoplasm]

115. proton diffusion extracellular to periplasm
   H+ [extracellular] <-> H+ [periplasm]

116. Inosine diffusion extracellular to periplasm
   Inosine [extracellular] <-> Inosine [periplasm]

117. Inosine Transport in via Proton Symport, Reversible, periplasmatic
   H+ [periplasm] + Inosine [periplasm] <-> H+ [cytoplasm] + Inosine [cytoplasm]

118. Isobutyrate, 2-Methylpropanoate diffusion extracellular to periplasm
   Isobutyrate, 2-Methylpropanoate [extracellular] <-> Isobutyrate, 2-Methylpropanoate [periplasm]

119. Isobutyrate transport via proton symport, periplasmatic
   H+ [periplasm] + Isobutyrate, 2-Methylpropanoate [periplasm] <-> H+ [cytoplasm] + Isobutyrate, 2-Methylpropanoate [cytoplasm]

120. Isocaproate diffusion extracellular to periplasm
   Isocaproate [extracellular] <-> Isocaproate [periplasm]

121. Isocaproate transport via proton symport, periplasmatic
   H+ [periplasm] + Isocaproate [periplasm] <-> H+ [cytoplasm] + Isocaproate [cytoplasm]

122. Isovalerate, 3-Methylbutanoate diffusion extracellular to periplasm
   Isovalerate, 3-Methylbutanoate [extracellular] <-> Isovalerate, 3-Methylbutanoate [periplasm]

123. Isovalerate transport via proton symport, periplasmatic
   H+ [periplasm] + Isovalerate, 3-Methylbutanoate [periplasm] <-> H+ [cytoplasm] + Isovalerate, 3-Methylbutanoate [cytoplasm]

124. potassium diffusion extracellular to periplasm
   potassium [extracellular] <-> potassium [periplasm]

125. potassium transport via uniport reversible (facilitated diffusion), periplasmatic
   potassium [periplasm] <-> potassium [cytoplasm]

126. potassium proton antiporter irreversible, periplasmatic
   H+ [periplasm] + potassium [cytoplasm] -> H+ [cytoplasm] + potassium [periplasm]

127. Lactulose diffusion extracellular to periplasm
   Lactulose [extracellular] <-> Lactulose [periplasm]

128. Lactulose transport via proton symport, periplasmatic
   H+ [periplasm] + Lactulose [periplasm] <-> H+ [cytoplasm] + Lactulose [cytoplasm]

129. L-lactate diffusion extracellular to periplasm
   L-lactate [extracellular] <-> L-lactate [periplasm]

130. L-Lactate Reversible Transport via Proton Symport, periplasmatic
   H+ [periplasm] + L-lactate [periplasm] <-> H+ [cytoplasm] + L-lactate [cytoplasm]

131. Lactose diffusion extracellular to periplasm
   Lactose [extracellular] <-> Lactose [periplasm]

132. lactose transport via ABC system (import), periplasmatic
   ATP [cytoplasm] + H2O [cytoplasm] + Lactose [periplasm] -> ADP [cytoplasm] + H+ [cytoplasm] + Lactose [cytoplasm] + phosphate [cytoplasm]

133. L-leucine diffusion extracellular to periplasm
   L-leucine [extracellular] <-> L-leucine [periplasm]

134. L-leucine reversible transport via proton symport, periplasmatic
   H+ [periplasm] + L-leucine [periplasm] <-> H+ [cytoplasm] + L-leucine [cytoplasm]

135. L-lysine diffusion extracellular to periplasm
   L-lysine [extracellular] <-> L-lysine [periplasm]

136. L-lysine transport out via proton antiport reversible, periplasmatic
   H+ [periplasm] + L-lysine [cytoplasm] <-> H+ [cytoplasm] + L-lysine [periplasm]

137. Glycodeoxycholic Acid diffusion extracellular to periplasm
   Glycodeoxycholic Acid [extracellular] <-> Glycodeoxycholic Acid [periplasm]

138. Maltose diffusion extracellular to periplasm
   Maltose [extracellular] <-> Maltose [periplasm]

139. maltose transport via ABC system, periplasmatic, EC 3.6.3.19
   ATP [cytoplasm] + H2O [cytoplasm] + Maltose [periplasm] -> ADP [cytoplasm] + H+ [cytoplasm] + Maltose [cytoplasm] + phosphate [cytoplasm]

140. mannotriose (beta-1,4) diffusion extracellular to periplasm
   mannotriose (beta-1,4) [extracellular] <-> mannotriose (beta-1,4) [periplasm]

141. mannotriose transport via ABC transporter, periplasmatic
   ATP [cytoplasm] + H2O [cytoplasm] + mannotriose (beta-1,4) [periplasm] -> ADP [cytoplasm] + H+ [cytoplasm] + mannotriose (beta-1,4) [cytoplasm] + phosphate [cytoplasm]

142. D-Mannose diffusion extracellular to periplasm
   D-Mannose [extracellular] <-> D-Mannose [periplasm]

143. mannose transport via ABC transporter, periplasmatic
   ATP [cytoplasm] + H2O [cytoplasm] + D-Mannose [periplasm] -> ADP [cytoplasm] + H+ [cytoplasm] + D-Mannose [cytoplasm] + phosphate [cytoplasm]

144. Melibiose diffusion extracellular to periplasm
   Melibiose [extracellular] <-> Melibiose [periplasm]

145. melibiose transport via ABC system (import), periplasmatic
   ATP [cytoplasm] + H2O [cytoplasm] + Melibiose [periplasm] -> ADP [cytoplasm] + H+ [cytoplasm] + Melibiose [cytoplasm] + phosphate [cytoplasm]

146. L-methionine-R-sulfoxide diffusion extracellular to periplasm
   L-methionine-R-sulfoxide [extracellular] <-> L-methionine-R-sulfoxide [periplasm]

147. L-methionine R-oxide transport via ABC system, periplasmatic
   ATP [cytoplasm] + H2O [cytoplasm] + L-methionine-R-sulfoxide [periplasm] -> ADP [cytoplasm] + H+ [cytoplasm] + L-methionine-R-sulfoxide [cytoplasm] + phosphate [cytoplasm]

148. L-Methionine Sulfoxide diffusion extracellular to periplasm
   L-Methionine Sulfoxide [extracellular] <-> L-Methionine Sulfoxide [periplasm]

149. L-methionine S-oxide transport via ABC system, periplasmatic
   ATP [cytoplasm] + H2O [cytoplasm] + L-Methionine Sulfoxide [periplasm] -> ADP [cytoplasm] + H+ [cytoplasm] + L-Methionine Sulfoxide [cytoplasm] + phosphate [cytoplasm]

150. D-Methionine diffusion extracellular to periplasm
   D-Methionine [extracellular] <-> D-Methionine [periplasm]

151. D-methionine transport via ABC system, periplasmatic
   ATP [cytoplasm] + H2O [cytoplasm] + D-Methionine [periplasm] -> ADP [cytoplasm] + H+ [cytoplasm] + D-Methionine [cytoplasm] + phosphate [cytoplasm]

152. L-methionine diffusion extracellular to periplasm
   L-methionine [extracellular] <-> L-methionine [periplasm]

153. L-methionine transport via ABC system, periplasmatic
   ATP [cytoplasm] + H2O [cytoplasm] + L-methionine [periplasm] -> ADP [cytoplasm] + H+ [cytoplasm] + L-methionine [cytoplasm] + phosphate [cytoplasm]

154. L-methionine reversible transport via proton symport, periplasmatic
   H+ [periplasm] + L-methionine [periplasm] <-> H+ [cytoplasm] + L-methionine [cytoplasm]

155. magnesium diffusion extracellular to periplasm
   magnesium [extracellular] <-> magnesium [periplasm]

156. magnesium transport via ABC system, periplasmatic
   ATP [cytoplasm] + H2O [cytoplasm] + magnesium [periplasm] -> ADP [cytoplasm] + H+ [cytoplasm] + magnesium [cytoplasm] + phosphate [cytoplasm]

157. Menaquinone Secretion/ Uptake (Menaquinone 8), periplasmatic
   Menaquinone 8 [cytoplasm] <-> Menaquinone 8 [periplasm]

158. Menaquinone 8 diffusion extracellular to periplasm
   Menaquinone 8 [extracellular] <-> Menaquinone 8 [periplasm]

159. Mn2+ diffusion extracellular to periplasm
   Mn2+ [extracellular] <-> Mn2+ [periplasm]

160. manganese transport in via proton symport, periplasmatic
   H+ [periplasm] + Mn2+ [periplasm] -> H+ [cytoplasm] + Mn2+ [cytoplasm]

161. Menaquinone 7 secretion, periplasmatic
   Menaquinone 7 [cytoplasm] -> Menaquinone 7 [periplasm]

162. Menaquinone 7 diffusion extracellular to periplasm
   Menaquinone 7 [extracellular] <-> Menaquinone 7 [periplasm]

163. Sodium diffusion extracellular to periplasm
   Sodium [extracellular] <-> Sodium [periplasm]

164. Sodium Proton Antiporter (H:Na Is 1:1), periplasmatic
   H+ [periplasm] + Sodium [cytoplasm] <-> H+ [cytoplasm] + Sodium [periplasm]

165. Nitrosochloramphenicol diffusion extracellular to periplasm
   Nitrosochloramphenicol [extracellular] <-> Nitrosochloramphenicol [periplasm]

166. Nitrosochloramphenicol transport, reversible, hypothetical reaction, periplasmatic
   Nitrosochloramphenicol [periplasm] <-> Nitrosochloramphenicol [cytoplasm]

167. Transport of Ammonium ion, periplasmatic
   Ammonium [periplasm] <-> Ammonium [cytoplasm]

168. Ammonium diffusion extracellular to periplasm
   Ammonium [extracellular] <-> Ammonium [periplasm]

169. Nitrite diffusion extracellular to periplasm
   Nitrite [extracellular] <-> Nitrite [periplasm]

170. Nitrazepam, Benzalin, Neozepam diffusion extracellular to periplasm
   Nitrazepam, Benzalin, Neozepam [extracellular] <-> Nitrazepam, Benzalin, Neozepam [periplasm]

171. Nitrazepam transport, reversible, hypothetical reaction, periplasmatic
   Nitrazepam, Benzalin, Neozepam [periplasm] <-> Nitrazepam, Benzalin, Neozepam [cytoplasm]

172. O2 transport in via diffusion, periplasmatic
   O2 [periplasm] -> O2 [cytoplasm]

173. O2 diffusion extracellular to periplasm
   O2 [extracellular] <-> O2 [periplasm]

174. Lead diffusion extracellular to periplasm
   Lead [extracellular] <-> Lead [periplasm]

175. Lead (Pb+2) ABC transporter, periplasmatic
   ATP [cytoplasm] + H2O [cytoplasm] + Lead [cytoplasm] -> ADP [cytoplasm] + H+ [cytoplasm] + Lead [periplasm] + phosphate [cytoplasm]

176. Protoheme diffusion extracellular to periplasm
   Protoheme [extracellular] <-> Protoheme [periplasm]

177. Heme transport via ABC system, periplasmatic
   ATP [cytoplasm] + H2O [cytoplasm] + Protoheme [periplasm] -> ADP [cytoplasm] + H+ [cytoplasm] + Protoheme [cytoplasm] + phosphate [cytoplasm]

178. Phosphate Transport In/Out via Three Na+ Symporter, periplasmatic
   3 Sodium [periplasm] + phosphate [periplasm] <-> 3 Sodium [cytoplasm] + phosphate [cytoplasm]

179. hydrogenphosphate diffusion extracellular to periplasm
   phosphate [extracellular] <-> phosphate [periplasm]

180. Raffinose diffusion extracellular to periplasm
   Raffinose [extracellular] <-> Raffinose [periplasm]

181. raffinose transport via ABC system (import), periplasmatic
   ATP [cytoplasm] + H2O [cytoplasm] + Raffinose [periplasm] -> ADP [cytoplasm] + H+ [cytoplasm] + phosphate [cytoplasm] + Raffinose [cytoplasm]

182. Riboflavin diffusion extracellular to periplasm
   Riboflavin [extracellular] <-> Riboflavin [periplasm]

183. riboflavin transport in via proton symport reversible, periplasmatic
   H+ [periplasm] + Riboflavin [periplasm] <-> H+ [cytoplasm] + Riboflavin [cytoplasm]

184. L-Rhamnose diffusion extracellular to periplasm
   L-Rhamnose [extracellular] <-> L-Rhamnose [periplasm]

185. L-rhamnose transport via proton symport, periplasmatic
   H+ [periplasm] + L-Rhamnose [periplasm] <-> H+ [cytoplasm] + L-Rhamnose [cytoplasm]

186. Salicin diffusion extracellular to periplasm
   Salicin [extracellular] <-> Salicin [periplasm]

187. salicin transport via PEP:Pyr PTS, periplasmatic
   Phosphoenolpyruvate [cytoplasm] + Salicin [periplasm] -> Pyruvate [cytoplasm] + Salicin 6-phosphate [cytoplasm]

188. L-serine diffusion extracellular to periplasm
   L-serine [extracellular] <-> L-serine [periplasm]

189. L-serine reversible transport via proton symport, periplasmatic
   H+ [periplasm] + L-serine [periplasm] <-> H+ [cytoplasm] + L-serine [cytoplasm]

190. Siroheme diffusion extracellular to periplasm
   Siroheme [extracellular] <-> Siroheme [periplasm]

191. Siroheme transport via ABC system, periplasmatic
   ATP [cytoplasm] + H2O [cytoplasm] + Siroheme [periplasm] -> ADP [cytoplasm] + H+ [cytoplasm] + phosphate [cytoplasm] + Siroheme [cytoplasm]

192. sulfate diffusion extracellular to periplasm
   sulfate [extracellular] <-> sulfate [periplasm]

193. sulfate transport in via proton symport, periplasmatic
   H+ [periplasm] + sulfate [periplasm] <-> H+ [cytoplasm] + sulfate [cytoplasm]

194. Spermidine diffusion extracellular to periplasm
   Spermidine [extracellular] <-> Spermidine [periplasm]

195. spermidine transport via ABC system, periplasmatic, EC 3.6.3.31
   ATP [cytoplasm] + H2O [cytoplasm] + Spermidine [periplasm] -> ADP [cytoplasm] + H+ [cytoplasm] + phosphate [cytoplasm] + Spermidine [cytoplasm]

196. Sorivudine diffusion extracellular to periplasm
   Sorivudine [extracellular] <-> Sorivudine [periplasm]

197. Sorivudine transport in via proton symport, periplasmatic
   H+ [periplasm] + Sorivudine [periplasm] -> H+ [cytoplasm] + Sorivudine [cytoplasm]

198. starch, structure 1 (1,6-{7[1,4-Glc], 4[1,4-Glc]}) diffusion extracellular to periplasm
   starch, structure 1 (1,6-{7[1,4-Glc], 4[1,4-Glc]}) [extracellular] <-> starch, structure 1 (1,6-{7[1,4-Glc], 4[1,4-Glc]}) [periplasm]

199. starch, structure 2 (1,6-{2[1,4-Glc], [1,4-Glc]}) diffusion extracellular to periplasm
   starch, structure 2 (1,6-{2[1,4-Glc], [1,4-Glc]}) [extracellular] <-> starch, structure 2 (1,6-{2[1,4-Glc], [1,4-Glc]}) [periplasm]

200. Stachyose diffusion extracellular to periplasm
   Stachyose [extracellular] <-> Stachyose [periplasm]

201. stachyose transport via ABC system (import), periplasmatic
   ATP [cytoplasm] + H2O [cytoplasm] + Stachyose [periplasm] -> ADP [cytoplasm] + H+ [cytoplasm] + phosphate [cytoplasm] + Stachyose [cytoplasm]

202. Succinate diffusion extracellular to periplasm
   Succinate [extracellular] <-> Succinate [periplasm]

203. succinate transport via proton symport, periplasmatic
   H+ [periplasm] + Succinate [periplasm] <-> H+ [cytoplasm] + Succinate [cytoplasm]

204. Sucrose diffusion extracellular to periplasm
   Sucrose [extracellular] <-> Sucrose [periplasm]

205. sucrose transport in via proton symport, periplasmatic
   H+ [periplasm] + Sucrose [periplasm] -> H+ [cytoplasm] + Sucrose [cytoplasm]

206. Taurine diffusion extracellular to periplasm
   Taurine [extracellular] <-> Taurine [periplasm]

207. Taurocholate diffusion extracellular to periplasm
   taurocholate [extracellular] <-> taurocholate [periplasm]

208. taurochenodeoxycholate diffusion extracellular to periplasm
   taurochenodeoxycholate [extracellular] <-> taurochenodeoxycholate [periplasm]

209. Taurodeoxycholic acid diffusion extracellular to periplasm
   Taurodeoxycholic acid [extracellular] <-> Taurodeoxycholic acid [periplasm]

210. Thiamin diffusion extracellular to periplasm
   Thiamin [extracellular] <-> Thiamin [periplasm]

211. Thiamine Transport in via Proton Antiport, periplasmatic
   H+ [cytoplasm] + Thiamin [periplasm] <-> H+ [periplasm] + Thiamin [cytoplasm]

212. Thymidine diffusion extracellular to periplasm
   Thymidine [extracellular] <-> Thymidine [periplasm]

213. Thymidine Transport in via Proton Symport Reversible, periplasmatic
   H+ [periplasm] + Thymidine [periplasm] <-> H+ [cytoplasm] + Thymidine [cytoplasm]

214. thiosulfate(2-) diffusion extracellular to periplasm
   thiosulfate(2-) [extracellular] <-> thiosulfate(2-) [periplasm]

215. thiosulfate transport via ABC system, periplasmatic, EC 3.6.3.25
   ATP [cytoplasm] + H2O [cytoplasm] + thiosulfate(2-) [periplasm] -> ADP [cytoplasm] + H+ [cytoplasm] + phosphate [cytoplasm] + thiosulfate(2-) [cytoplasm]

216. Tyr-194 of apo-glycogenin protein (primer for glycogen synthesis) diffusion extracellular to periplasm
   Tyr-194 of apo-glycogenin protein (primer for glycogen synthesis) [extracellular] <-> Tyr-194 of apo-glycogenin protein (primer for glycogen synthesis) [periplasm]

217. uracil diffusion extracellular to periplasm
   uracil [extracellular] <-> uracil [periplasm]

218. uracil transport in via proton symport, periplasmatic
   H+ [periplasm] + uracil [periplasm] -> H+ [cytoplasm] + uracil [cytoplasm]

219. Uridine diffusion extracellular to periplasm
   Uridine [extracellular] <-> Uridine [periplasm]

220. Uridine Transport in via Proton Symport Reversible, periplasmatic
   H+ [periplasm] + Uridine [periplasm] <-> H+ [cytoplasm] + Uridine [cytoplasm]

221. L-valine diffusion extracellular to periplasm
   L-valine [extracellular] <-> L-valine [periplasm]

222. L-valine reversible transport via proton symport, periplasmatic
   H+ [periplasm] + L-valine [periplasm] <-> H+ [cytoplasm] + L-valine [cytoplasm]

223. Xanthine diffusion extracellular to periplasm
   Xanthine [extracellular] <-> Xanthine [periplasm]

224. xanthine transport in via proton symport, periplasmatic
   H+ [periplasm] + Xanthine [periplasm] -> H+ [cytoplasm] + Xanthine [cytoplasm]

225. aldehydo-D-xylose diffusion extracellular to periplasm
   aldehydo-D-xylose [extracellular] <-> aldehydo-D-xylose [periplasm]

226. D-xylose transport via ABC system, periplasmatic
   ATP [cytoplasm] + H2O [cytoplasm] + aldehydo-D-xylose [periplasm] -> ADP [cytoplasm] + H+ [cytoplasm] + phosphate [cytoplasm] + aldehydo-D-xylose [cytoplasm]

227. D-Xylose Reversible Transport, periplasmatic
   aldehydo-D-xylose [periplasm] <-> aldehydo-D-xylose [cytoplasm]

228. Zinc diffusion extracellular to periplasm
   Zinc [extracellular] <-> Zinc [periplasm]

229. zinc transport via ABC system, periplasmatic, EC 3.6.3.5
   ATP [cytoplasm] + H2O [cytoplasm] + Zinc [periplasm] -> ADP [cytoplasm] + H+ [cytoplasm] + phosphate [cytoplasm] + Zinc [cytoplasm]

Subsystem: Transport, periplasmatic